Reactions with no subsystem in Cellulophaga tyrosinoxydans DSM 21164
Subsystem of EMBL GEMs Cellulophaga tyrosinoxydans DSM 21164, a genome-scale metabolic model of Cellulophaga tyrosinoxydans DSM 21164. It holds 19 reactions and 15 genes.

1. Arsenate reductase (thioredoxin) (ASR2), EC 1.20.4.4
   Arsenate + Reduced thioredoxin → Arsenite + H2O + Oxidized thioredoxin  (cytosol)
   Genes: WP_084060177.1

2. CYSS2, EC 2.5.1.47
   O-Acetyl-L-serine + Thiosulfate → Acetate + S-Sulfo-L-cysteine  (cytosol)
   Genes: WP_084061828.1

3. Cysteine transaminase irreversible (CYSTAi), EC 2.6.1.3
   L-Glutamate + Mercaptopyruvate → 2-Oxoglutarate + L-Cysteine  (cytosol)
   Genes: WP_084059330.1

4. Biomass reaction (Growth)
   0.000215957 10-Formyltetrahydrofolate + 0.497466 L-Alanine + 0.000215957 S-Adenosyl-L-methionine + 0.286451 L-Arginine + 0.233442 L-Asparagine + 0.233442 L-Aspartate + 52.4155 ATP + 0.00504062 Calcium + 0.00504062 Chloride + 0.000557809 Coenzyme A + 9.68419e-05 Co2+ + 0.129292 CTP + 0.000686609 Cu2+ + 0.0886878 L-Cysteine + 0.0253397 DATP + 0.0261638 DCTP + 0.0261638 DGTP + 0.0253397 DTTP + 0.000215957 Flavin adenine dinucleotide oxidized + 0.00650293 Fe2+ + 0.00756142 Fe3+ + 0.254849 L-Glutamine + 0.254849 L-Glutamate + 0.59329 Glycine + 0.208303 GTP + 47.0666 H2O + 0.0917461 L-Histidine + 0.281354 L-Isoleucine + 0.189029 Potassium + 0.436303 L-Leucine + 0.332324 L-Lysine + 0.148832 L-Methionine + 0.00840103 Magnesium + 0.000215957 5,10-Methylenetetrahydrofolate + 0.000669178 Mn2+ + 9.68419e-05 Menaquinol 8 + 0.00177318 Nicotinamide adenine dinucleotide + 0.000432883 Nicotinamide adenine dinucleotide phosphate + 0.179414 L-Phenylalanine + 0.214074 L-Proline + 0.000215957 Pyridoxal 5'-phosphate + 0.000215957 Riboflavin + 0.208977 L-Serine + 0.004201 Sulfate + 0.000215957 5,6,7,8-Tetrahydrofolate + 0.000215957 Thiamine diphosphate + 0.245675 L-Threonine + 0.0550478 L-Tryptophan + 0.133541 L-Tyrosine + 0.0968419 Undecaprenyl-diphospho-N-acetylmuramoyl-(N-acetylglucosamine)-L-ala-D-glu-meso-2,6-diaminopimeloyl-D-ala-D-ala + 0.139553 UTP + 0.409798 L-Valine + 0.000330231 Zinc → 52.2462 ADP + 52.2462 H+ + 52.242 Phosphate + 0.749462 Diphosphate  (cytosol)

5. 3 hydroxyacyl CoA dehydratase  3 hydroxydodecanoyl CoA (ECOAH5_2)
   (S)-3-Hydroxydodecanoyl-CoA ⇌ H2O + Trans Dodec 2 enoyl CoA  (cytosol)

6. 3 hydroxyacyl CoA dehydrogenase  acetoacetyl CoA (HACD1_2)
   Acetoacetyl-CoA + H+ + Nicotinamide adenine dinucleotide - reduced ⇌ Nicotinamide adenine dinucleotide + S 3 Hydroxybutyryl CoA  (cytosol)
   Genes: WP_084062023.1 or WP_084063119.1

7. 3 hydroxyacyl CoA dehydratase  3 hydroxybutanoyl CoA (ECOAH1_2)
   S 3 Hydroxybutyryl CoA ⇌ Crotonoyl-CoA + H2O  (cytosol)

8. Hydroxymethylglutaryl CoA synthase (ir) (HMGCOASi), EC 2.3.3.10
   Acetoacetyl-CoA + Acetyl-CoA + H2O → Coenzyme A + H+ + Hydroxymethylglutaryl CoA  (cytosol)

9. Hydroxymethylglutaryl CoA reductase (ir) (HMGCOARi), EC 1.1.1.34
   2 H+ + 2 Nicotinamide adenine dinucleotide phosphate - reduced + Hydroxymethylglutaryl CoA → Coenzyme A + 2 Nicotinamide adenine dinucleotide phosphate + R Mevalonate  (cytosol)
   Genes: WP_084060589.1

10. IMP cyclohydrolase (ICH), EC 3.5.4.10
   5-Formamido-1-(5-phospho-D-ribosyl)imidazole-4-carboxamide → H2O + IMP  (cytosol)
   Genes: WP_084060605.1

11. Acetohydroxy acid isomeroreductase (KARA1i), EC 1.1.1.86
   (S)-2-Acetolactate + H+ + Nicotinamide adenine dinucleotide phosphate - reduced → (R)-2,3-Dihydroxy-3-methylbutanoate + Nicotinamide adenine dinucleotide phosphate  (cytosol)
   Genes: WP_084060789.1

12. Phosphoglycerate kinase (PGK_1)
   3-Phospho-D-glyceroyl phosphate + ADP ⇌ 3-Phospho-D-glycerate + ATP  (cytosol)
   Genes: WP_084060120.1

13. Phosphoglycerate mutase (PGM_1), EC 5.4.2.12
   3-Phospho-D-glycerate ⇌ D-Glycerate 2-phosphate  (cytosol)
   Genes: WP_084059365.1

14. PPGKr, EC 3.1.3.9
   D-Glucose 6-phosphate + H2O → D-Glucose + Phosphate  (cytosol)
   Genes: WP_084061468.1

15. Xylose isomerase (XYLI2i), EC 5.3.1.5
   D-Fructose → D-Glucose  (cytosol)
   Genes: WP_084061406.1

16. L-alanine dehydrogenase (ALAD_syn), EC 1.4.1.1
   H+ + Nicotinamide adenine dinucleotide - reduced + Ammonium + Pyruvate → L-Alanine + H2O + Nicotinamide adenine dinucleotide  (cytosol)
   Genes: WP_084060476.1

17. Cystathionine g lyase (CYSTGL_1)
   H2O + L Cystathionine → 2-Oxobutanoate + L-Cysteine + Ammonium  (cytosol)
   Genes: WP_084060359.1

18. Cystathionine b lyase (CYSTL_1)
   H2O + L Cystathionine → L-Homocysteine + Ammonium + Pyruvate  (cytosol)
   Genes: WP_084060996.1

19. Cystathionine b synthase (CYSTS_2)
   L-Homocysteine + L-Serine → H2O + L Cystathionine  (cytosol)

Genes: WP_084060476.1, WP_084060177.1, WP_084061828.1, WP_084059330.1, WP_084060359.1, WP_084060996.1, WP_084062023.1, WP_084063119.1, WP_084060589.1, WP_084060605.1, WP_084060789.1, WP_084060120.1, WP_084059365.1, WP_084061468.1, WP_084061406.1